Riboflavin biosynthesis in Cylindrospermum stagnale PCC 7417

Class: Cofactor biosynthesis. Proteins placed by automatic annotation (unreviewed entries).

Sub-pathway: 2-hydroxy-3-oxobutyl phosphate from D-ribulose 5-phosphate
Step 1 of 1: 3,4-dihydroxy-2-butanone-4-phosphate synthase (EC 4.1.99.12); GTP cyclohydrolase II (EC 3.5.4.25). Genes: ribBA (Cylst_5642, K9X7L3)
  D-ribulose 5-phosphate = (2S)-2-hydroxy-3-oxobutyl phosphate + formate + H(+) [RHEA:18457]
  GTP + 4 H2O = 2,5-diamino-6-hydroxy-4-(5-phosphoribosylamino)-pyrimidine + formate + 2 phosphate + 3 H(+) [RHEA:23704]

Sub-pathway: 5-amino-6-(D-ribitylamino)uracil from GTP
Step 2 of 4: diaminohydroxyphosphoribosylaminopyrimidine deaminase (EC 3.5.4.26); 5-amino-6-(5-phosphoribosylamino)uracil reductase (EC 1.1.1.193). Genes: Cylst_4896 (K9X394)
  2,5-diamino-6-hydroxy-4-(5-phosphoribosylamino)-pyrimidine + H2O + H(+) = 5-amino-6-(5-phospho-D-ribosylamino)uracil + NH4(+) [RHEA:21868]
  5-amino-6-(5-phospho-D-ribitylamino)uracil + NADP(+) = 5-amino-6-(5-phospho-D-ribosylamino)uracil + NADPH + H(+) [RHEA:17845]

Sub-pathway: riboflavin from 2-hydroxy-3-oxobutyl phosphate and 5-amino-6-(D-ribitylamino)uracil
Step 1 of 2: 6,7-dimethyl-8-ribityllumazine synthase (EC 2.5.1.78). Genes: ribH (Cylst_2668, K9WWW9)
  (2S)-2-hydroxy-3-oxobutyl phosphate + 5-amino-6-(D-ribitylamino)uracil = 6,7-dimethyl-8-(1-D-ribityl)lumazine + phosphate + 2 H2O + H(+) [RHEA:26152]

Not placed at a step:
Other members. Genes: Cylst_2388 (K9WYN7)
